Coenzyme metabolism > phylloquinone biosynthesis > salvage phytyl-diphosphate biosynthesis
Medicago truncatula, MapMan bin assignment (PLAZA 5.0)

Identifier: 7.14.1
Parent bin: Coenzyme metabolism > phylloquinone biosynthesis
Child terms with annotated genes: Coenzyme metabolism > phylloquinone biosynthesis > salvage phytyl-diphosphate biosynthesis > phytyl-phosphate kinase (VTE6) (2)

Coenzyme metabolism > phylloquinone biosynthesis > salvage phytyl-diphosphate biosynthesis > phytyl-phosphate kinase (VTE6) (2):
- Medtr2g073380
- Medtr7g055620
